KBase model GCF_000214725.1: Alanine, aspartate and glutamate metabolism
Organism: Methanobacterium paludis
9 reactions and 11 genes.
The model file names no subsystems; reactions are grouped by the subsystem or pathway that their identifiers have in BiGG, VMH, KEGG or MetaCyc, so a group may be only a fragment of its pathway.

reaction | equation | compartment | EC | gene rule | PMID
L-Citrulline:L-aspartate ligase (AMP-forming) | ATP + L-Aspartate + Citrulline ⇌ PPi + AMP + 2 H+ + L-Argininosuccinate | cytosol | 6.3.4.5 | MSWAN_RS10855 | -
2-(Nomega-L-arginino)succinate arginine-lyase (fumarate-forming) | L-Argininosuccinate ⇌ L-Arginine + Fumarate | cytosol | 4.3.2.1 | argH [MSWAN_RS08715] | -
L-Alanine:NAD+ oxidoreductase (deaminating) | NADH + NH3 + Pyruvate + H+ → H2O + NAD + L-Alanine | cytosol | 1.4.1.1 | - | -
L-aspartate:L-glutamine amido-ligase (AMP-forming) | H2O + ATP + L-Aspartate + L-Glutamine → PPi + AMP + L-Glutamate + 2 H+ + L-Asparagine | cytosol | 6.3.5.4 | MSWAN_RS12285 and asnB [MSWAN_RS05120] | -
L-glutamine:D-fructose-6-phosphate isomerase (deaminating) | L-Glutamine + D-fructose-6-phosphate ⇌ L-Glutamate + D-Glucosamine phosphate | cytosol | 2.6.1.16 | glmS [MSWAN_RS02495] | -
L-Glutamate:ammonia ligase (ADP-forming) | ATP + NH3 + L-Glutamate → ADP + Phosphate + L-Glutamine + H+ | cytosol | 6.3.1.2 | glnA [MSWAN_RS00760] | -
L-Glutamate:NADP+ oxidoreductase (transaminating) | NADP + 2 L-Glutamate ⇌ NADPH + 2-Oxoglutarate + L-Glutamine + H+ | cytosol | 1.4.1.13 | MSWAN_RS08850 | -
L-Aspartate:2-oxoglutarate aminotransferase | 2-Oxoglutarate + L-Aspartate ⇌ L-Glutamate + Oxaloacetate | cytosol | 2.6.1.1 | MSWAN_RS08750 and MSWAN_RS07615 and hisC [MSWAN_RS01785] | -
L-glutamate 1-carboxy-lyase (4-aminobutanoate-forming) | L-Glutamate + H+ → CO2 + GABA | cytosol | 4.1.1.15 | gad [MSWAN_RS00830] | -